A KEGG organism pathway
Organism: Treponema ruminis (Prokaryotes > Bacteria > Spirochaetota > Treponema)
Derived from the reference map by orthology, which does not show that the pathway is active here.

Reactions:
Nitrogen => Ammonia. 16 ATP + Nitrogen + 8 Reduced ferredoxin + 8 H+ + 16 H2O <=> 16 Orthophosphate + 16 ADP + 8 Oxidized ferredoxin + 2 Ammonia + Hydrogen (R05185, EC 1.18.6.1). Catalysed by nitrogenase molybdenum-iron protein alpha chain: DYE50_11035, DYE50_11060, DYE50_11120; nitrogenase iron protein NifH: nifH (DYE50_08620); nitrogenase molybdenum-iron protein beta chain: DYE50_11030, DYE50_11055, DYE50_11125.
Ammonia => L-Glutamine. ATP + L-Glutamate + Ammonia <=> ADP + Orthophosphate + L-Glutamine (R00253, EC 6.3.1.2). Catalysed by glutamine synthetase: DYE50_03550.
L-Glutamate <=> Ammonia. L-Glutamate + NADP+ + H2O <=> 2-Oxoglutarate + Ammonia + NADPH + H+ (R00248, EC 1.4.1.13). Catalysed by glutamate synthase (NADPH) large chain: DYE50_03615; glutamate synthase (NADPH) small chain: DYE50_03610, DYE50_09900, DYE50_12375.
L-Glutamine => L-Glutamate. 2 L-Glutamate + NADP+ <=> L-Glutamine + 2-Oxoglutarate + NADPH + H+ (R00114, EC 1.4.1.13). Catalysed by glutamate synthase (NADPH) large chain: DYE50_03615; glutamate synthase (NADPH) small chain: DYE50_03610, DYE50_09900, DYE50_12375.

Name of this pathway: Nitrogen metabolism - Treponema ruminis
KEGG pathway tri00910
Class: Metabolism > Energy metabolism

Modules complete in this genome:
Nitrogen fixation, nitrogen => ammonia (M00175)
